MapMan bin: Phytohormone action > gibberellin > biosynthesis > ent-copalyl diphosphate synthase
Species: Chenopodium quinoa
Database: MapMan bin assignment (PLAZA 5.0)
Identifier: 11.6.1.1
Parent bin: Phytohormone action > gibberellin > biosynthesis

Genes assigned to this bin (2):
- AUR62040183
- AUR62044071
